# Lysosome - Pyrenophora teres
KEGG pathway pte04142
Organism: Pyrenophora teres (Eukaryotes > Fungi > Ascomycetes > Dothideomycetes)
The steps and any description are KEGG's general ones. This genome's genes are matched to them by orthology.
Class: Cellular Processes > Transport and catabolism

Genes:
  PTT_11698: hypothetical protein [K00921; EC 2.7.1.150]
  PTT_16406: hypothetical protein [K01052; EC 3.1.1.13]
  PTT_08509: hypothetical protein [K01074; EC 3.1.2.22]
  PTT_08067: hypothetical protein [K01137; EC 3.1.6.14]
  PTT_10177: hypothetical protein [K01192; EC 3.2.1.25]
  PTT_10178: hypothetical protein [K01192; EC 3.2.1.25]
  PTT_06822: hypothetical protein [K01201; EC 3.2.1.45]
  PTT_13548: hypothetical protein [K01206; EC 3.2.1.51]
  PTT_17987: hypothetical protein [K01206; EC 3.2.1.51]
  PTT_08432: hypothetical protein [K01279; EC 3.4.14.9]
  PTT_12932: hypothetical protein [K01279; EC 3.4.14.9]
  PTT_15673: hypothetical protein [K01279; EC 3.4.14.9]
  PTT_17627: hypothetical protein [K01279; EC 3.4.14.9]
  PTT_18090: hypothetical protein [K01279; EC 3.4.14.9]
  PTT_20078: hypothetical protein [K01279; EC 3.4.14.9]
  PTT_17531: V-type H+-transporting ATPase subunit H [K02144]
  PTT_06684: hypothetical protein [K02145; EC 7.1.2.2]
  PTT_06729: V-type H+-transporting ATPase subunit d [K02146]
  PTT_12738: hypothetical protein [K02147]
  PTT_09406: V-type H+-transporting ATPase subunit C [K02148]
  PTT_16532: V-type H+-transporting ATPase subunit D [K02149]
  PTT_12808: V-type H+-transporting ATPase subunit E [K02150]
  PTT_10237: V-type H+-transporting ATPase subunit F [K02151]
  PTT_14618: V-type H+-transporting ATPase subunit G [K02152]
  PTT_18920: hypothetical protein [K02154]
  PTT_11770: hypothetical protein [K02155]
  PTT_16813: hypothetical protein [K02155]
  PTT_17776: V-type H+-transporting ATPase 21kDa proteolipid subunit [K03661]
  PTT_00384: hypothetical protein [K04646]
  PTT_08717: hypothetical protein [K07203; EC 2.7.11.1]
  PTT_09949: hypothetical protein [K07204]
  PTT_10680: hypothetical protein [K07897; EC 3.6.5.2]
  PTT_20051: hypothetical protein [K07955]
  PTT_10764: hypothetical protein [K08266]
  PTT_17703: hypothetical protein [K08515]
  PTT_11362: hypothetical protein [K10089]
  PTT_10041: telomere length regulation protein [K11137]
  PTT_08763: hypothetical protein [K11824]
  PTT_15407: hypothetical protein [K11825]
  PTT_16248: hypothetical protein [K11826]
  PTT_17946: hypothetical protein [K11827]
  PTT_00362: hypothetical protein [K12373; EC 3.2.1.52]
  PTT_07246: hypothetical protein [K12373; EC 3.2.1.52]
  PTT_10257: hypothetical protein [K12373; EC 3.2.1.52]
  PTT_19857: Niemann-Pick C1 protein [K12385]
  PTT_12724: hypothetical protein [K12386]
  PTT_00967: battenin [K12389]
  PTT_18163: hypothetical protein [K12391]
  PTT_15998: hypothetical protein [K12392]
  PTT_06927: hypothetical protein [K12393]
  PTT_13476: hypothetical protein [K12394]
  PTT_14147: hypothetical protein [K12396]
  PTT_17673: hypothetical protein [K12397]
  PTT_00551: hypothetical protein [K12398]
  PTT_05977: hypothetical protein [K12399]
  PTT_12895: hypothetical protein [K12404]
  PTT_15015: hypothetical protein [K13289; EC 3.4.16.5]
  PTT_19384: hypothetical protein [K13289; EC 3.4.16.5]
  PTT_14573: hypothetical protein [K14209]
  PTT_17032: hypothetical protein [K14209]
  PTT_02325: solute carrier family 29 (equilibrative nucleoside transporter), member 1/2/3 [K15014]
  PTT_17023: Ras-related GTP-binding protein A/B [K16185]
  PTT_07394: Ras-related GTP-binding protein C/D [K16186]
  PTT_08937: hypothetical protein [K18466]
  PTT_10937: hypothetical protein [K18467]
  PTT_08970: hypothetical protein [K18468]
  PTT_11739: hypothetical protein [K19525]
  PTT_00585: hypothetical protein [K20179]
  PTT_11835: hypothetical protein [K20180]
  PTT_18802: hypothetical protein [K20181]
  PTT_09151: hypothetical protein [K20182]
  PTT_05991: hypothetical protein [K20183]
  PTT_17469: hypothetical protein [K20184]
  PTT_19756: TELO2-interacting protein 1 [K20403]
  PTT_08046: hypothetical protein [K20456]
  PTT_06768: hypothetical protein [K20463]
  PTT_17694: phosphatidylinositol 3,5-bisphosphate 5-phosphatase [K22913; EC 3.1.3.-]
  PTT_13409: hypothetical protein [K24155]
